Organism: Cenchrus purpureus
Source: MapMan bin assignment (PLAZA 5.0)

Scaffold nucleoporin (3):
GWHGAORA027542, GWHGAORA055953, GWHGAORA055968

Scaffold nucleoporin (2):
GWHGAORA063009, GWHGAORA021519

MapMan bin: Protein translocation > nucleus > nucleocytoplasmic transport > nuclear pore complex (NPC) > linker subcomplex
Identifier: 23.5.1.1.3
Parent bin: Protein translocation > nucleus > nucleocytoplasmic transport > nuclear pore complex (NPC)
Child terms with annotated genes: Protein translocation > nucleus > nucleocytoplasmic transport > nuclear pore complex (NPC) > linker subcomplex > scaffold nucleoporin (NUP93) (3); Protein translocation > nucleus > nucleocytoplasmic transport > nuclear pore complex (NPC) > linker subcomplex > scaffold nucleoporin (NUP88) (2)
